A KEGG organism pathway
Organism: Ceratosolen solmsi marchali (fig wasp) (Eukaryotes > Animals > Insects > Hymenoptera)
Derived from the reference map by orthology, which does not show that the pathway is active here.

Reactions
* D-Aspartate => Oxaloacetate. D-Aspartate + H2O + Oxygen <=> Oxaloacetate + Ammonia + Hydrogen peroxide (R00359, EC 1.4.3.1). Catalysed by D-aspartate oxidase: Daao1 (105363447).
* D-Glutamine => D-Glutamate. D-Glutamine + H2O <=> D-Glutamate + Ammonia (R01579, EC 3.5.1.2). Catalysed by glutaminase: GLS (105360775).

Compounds on the reference map, across all species
Pyruvate; L-Glutamate; 2-Oxoglutarate; Oxaloacetate; Glycine; L-Alanine; L-Lysine; L-Aspartate; L-Arginine; L-Glutamine; L-Serine; L-Methionine; L-Ornithine; L-Phenylalanine; Acetaldehyde; L-Cysteine; D-Alanine; Putrescine; L-Histidine; L-Proline; Phenylpyruvate; L-Threonine; D-Glutamate; D-Aspartate; 5-Aminopentanoate; 2,5-Dioxopentanoate; D-Ornithine; N-Acetyl-L-glutamate; LL-2,6-Diaminoheptanedioate; meso-2,6-Diaminoheptanedioate; UDP-N-acetylmuramoyl-L-alanyl-D-glutamate; D-Lysine; D-Serine; D-Proline; D-Arginine; D-Cysteine; D-Glutamine; D-Threonine; D-Methionine; D-Alanyl-D-alanine; 5-Amino-2-oxopentanoic acid; Hydroxyproline; 4-Methylthio-2-oxobutanoic acid; Bacitracin; Cadaverine; D-Lombricine; 5-Oxo-D-proline; D-Phenylalanine; N-Phospho-D-lombricine; 6-Amino-2-oxohexanoate; 2-Amino-4-oxopentanoic acid; cis-4-Hydroxy-D-proline; 1-Pyrroline-2-carboxylate; 5-Guanidino-2-oxopentanoate; 5-D-Glutamyl-D-glutamyl-peptide; (2R,4S)-2,4-Diaminopentanoate; O-D-Alanyl-poly(ribitol phosphate); 1-Pyrroline-4-hydroxy-2-carboxylate; D-Alanyl-alanyl-poly(glycerolphosphate); (2R,5S)-2,5-Diaminohexanoate; N-Acetyl-D-phenylalanine; 2-Amino-5-oxohexanoate; Linatine; 2-Oxo-4-hydroxy-5-aminovalerate; Pyrrole-2-carboxylate; D-Histidine; Staphylopine; (2S)-2-Amino-4-{[(1R)-1-carboxy-2-(1H-imidazol-4-yl)ethyl]amino}butanoate; N-Acetyl-D-glutamate

The pathway described above: D-Amino acid metabolism - Ceratosolen solmsi marchali (fig wasp)
KEGG pathway csol00470
Class: Metabolism > Metabolism of other amino acids

Related pathways
* Glycolysis / Gluconeogenesis; Citrate cycle (TCA cycle); Alanine, aspartate and glutamate metabolism; Glycine, serine and threonine metabolism; Cysteine and methionine metabolism; Lysine degradation; Arginine and proline metabolism; Histidine metabolism; Phenylalanine metabolism; Pyruvate metabolism
